Ethylene biosynthesis and signaling

Organism: Glycine max
Source: Plant Reactome R-GMA-5225808

Inferred computationally, by protein orthology, from the curated rice pathway; names of forms and residue numbers follow that pathway's proteins.

Part of: Hormone signaling, transport, and metabolism
Child pathways:
- Ethylene biosynthesis from methionine
- Ethylene mediated signaling

Members (sub-pathways included) (39): ACS2, EIN4, GLYMA_01G206600, GLYMA_02G008700, GLYMA_10G188500, GLYMA_14G049200, GLYMA_19G249100, GLYMA_20G087000, LOC100500423, LOC100775969, LOC100777770, LOC100778925, LOC100783062, LOC100784455, LOC100784459, LOC100787425, LOC100789346, LOC100789627, LOC100791024, LOC100791928, LOC100792063, LOC100793912, LOC100797692, LOC100799562, LOC100803507, LOC100803653, LOC100805023, LOC100807427, LOC100808025, LOC100811462, LOC100812341, LOC100813347, LOC100814810, LOC100815336, LOC100817097, LOC100817401, LOC100819184, LOC100819649, LOC100820256